# Nonribosomal peptide structures - Campylobacter armoricus
KEGG pathway carm01054
Organism: Campylobacter armoricus (Prokaryotes > Bacteria > Campylobacterota > Campylobacter)
Genes are placed on KEGG's reference pathway by orthology. The organism may not use every step.
Class: Metabolism > Metabolism of terpenoids and polyketides

[Genes]
* CARM_0803: aspartate/glutamate racemase family protein [K01779; EC 5.1.1.13]

[Compounds on the reference map, across all species]
L-Serine; Viomycin; Bleomycin B2; Microcystin LR; Gramicidin S; Pristinamycin IA; Mycosubtilin; Tyrocidine; Fengycin; Surfactin; Lichenysin D; Iturin A; Bacillomycin D; Syringomycin; Bacitracin A; Aminomalonyl-[acp]; Colibactin
